Triacylglycerol biosynthesis in Pseudonocardia bannensis

Class: Glycerolipid metabolism. Proteins placed by automatic annotation (unreviewed entries).

Member: diacylglycerol O-acyltransferase (EC 2.3.1.20). Genes: HF519_08885 (A0A848DGA3), HF519_24685 (A0A848DQP2)
  an acyl-CoA + a 1,2-diacyl-sn-glycerol = a triacyl-sn-glycerol + CoA [RHEA:10868]
